One subsystem of EMBL GEMs Clostridium tepidiprofundi DSM 19306, a genome-scale metabolic model of Clostridium tepidiprofundi DSM 19306: 4 reactions and 4 genes.
The model file names no subsystems; reactions are grouped by the subsystem or pathway that their identifiers have in BiGG, VMH, KEGG or MetaCyc, so a group may be only a fragment of its pathway.

- DCMP + H+ + H2O ⇌ DUMP + Ammonium in the cytosol. DCMP deaminase (EC 3.5.4.12), encoded by WP_066823692.1.
- Cytosine + Alpha-D-Ribose 1-phosphate → Cytidine + Phosphate in the cytosol. Pyrimidine-nucleoside phosphorylase (cytosine) (EC 2.4.2.2), encoded by WP_066820939.1.
- Cytidine + ITP → CMP + H+ + IDP in the cytosol. ITP:cytidine 5'-phosphotransferase (EC 2.7.1.48), encoded by WP_066821574.1.
- ITP + Uridine → H+ + IDP + UMP in the cytosol. Uridine kinase (ITP:Uridine) (EC 2.7.1.48), encoded by WP_066821574.1 or WP_066827625.1.

Genes: WP_066823692.1, WP_066821574.1, WP_066820939.1, WP_066827625.1

Subsystem: Pyrimidine metabolism